Organism: Humitalea rosea. Proteins placed by automatic annotation (unreviewed entries).

Sub-pathway: D-glycero-alpha-D-manno-heptose 7-phosphate and D-glycero-beta-D-manno-heptose 7-phosphate from sedoheptulose 7-phosphate
Step 1 of 1: D-sedoheptulose-7-phosphate isomerase (EC 5.3.1.28). Genes: gmhA (C8P66_12469, A0A2W7I2Q4)
  2 D-sedoheptulose 7-phosphate = D-glycero-alpha-D-manno-heptose 7-phosphate + D-glycero-beta-D-manno-heptose 7-phosphate [RHEA:27489]

Pathway: D-glycero-D-manno-heptose 7-phosphate biosynthesis (carbohydrate biosynthesis) in Humitalea rosea.
